Fusobacterium nucleatum KCOM3486
================================

Carbohydrate-active enzymes of this genome, by CAZy family (locus or protein name [GenBank protein]).
Taxonomy ID: 851
Lineage: cellular organisms; Bacteria; Fusobacteriati; Fusobacteriota; Fusobacteriia; Fusobacteriales; Fusobacteriaceae; Fusobacterium
Glycoside Hydrolases (GH) in 6 proteins; GlycosylTransferases (GT) in 27 proteins; Carbohydrate Esterases (CE) in 5 proteins; Carbohydrate-Binding Modules (CBM) in 3 proteins

GH73 (1): LDJ98_00930 [WYA36236.1]
GH77 (1): LDJ98_05130 (MalQ) [WYA35167.1]
GH191 (2): LDJ98_02440 [WYA36522.1]; LDJ98_06725 [WYA35476.1]
GT1 (1): LDJ98_01140 [WYA36277.1]
GT2 (4): LDJ98_06540 [WYA35439.1]; LDJ98_03690 [WYA36766.1]; LDJ98_01150 [WYA36279.1]; LDJ98_03065 [WYA36643.1]
GT4 (3): LDJ98_02425 (PelF) [WYA36519.1]; LDJ98_03055 [WYA36641.1]; LDJ98_08700 [WYA35831.1]
GT4+CE4 (1): LDJ98_02475 [WYA36529.1]
GT5 (1): LDJ98_05155 [WYA35172.1]
GT9 (5): LDJ98_06535 [WYA35438.1]; LDJ98_04535 [WYA36931.1]; LDJ98_06520 [WYA35435.1]; LDJ98_03045 [WYA36639.1]; LDJ98_06530 [WYA35437.1]
GT19 (1): LDJ98_06350 (LpxB) [WYA35403.1]
GT28 (1): LDJ98_07640 (MurG) [WYA35637.1]
GT30 (1): LDJ98_08320 (TrmB) [WYA35756.1]
GT32 (1): LDJ98_03075 [WYA36645.1]
GT35 (1): LDJ98_05135 [WYA35168.1]
GT51 (2): LDJ98_06615 [WYA35454.1]; LDJ98_06415 (PbpC) [WYA35416.1]
GT104 (1): LDJ98_05830 (EarP) [WYA35302.1]
GT119 (2): LDJ98_10060 [WYA36063.1]; LDJ98_04360 (RodA) [WYA36898.1]
GT121 (1): LDJ98_03090 [WYA36648.1]
GT131 (1): LDJ98_08680 (fragment) [WYA35827.1]
CE4 (2): LDJ98_03070 [WYA36644.1]; LDJ98_03060 [WYA36642.1]
CE9 (1): LDJ98_03550 (NagA) [WYA36739.1]
CE11 (1): LDJ98_06370 (LpxC) [WYA35407.1]
CBM48+GH13 (2): LDJ98_05400 [WYA35221.1]; LDJ98_05140 (GlgB) [WYA35169.1]
CBM50+CBM50 (1): LDJ98_06825 [WYA35494.1]